Zymoseptoria_brevis_gca_000966595.ASM96659v1-M-810.5470989024957 (icakin/zt-temperature-prothioconazole): Fatty Acid Degradation
Organism: Zymoseptoria brevis
9 reactions and 7 genes.
The model file names no subsystems; reactions are grouped by the subsystem or pathway that their identifiers have in BiGG, VMH, KEGG or MetaCyc, so a group may be only a fragment of its pathway.

1. primary alcohol:NAD+ oxidoreductase (1.1.1.1) (UF00014_C)
   2-Methylbutanal + H+ + NADH(2-) ⇌ 2-methylbutan-1-ol + NAD(1-)  (cytosol)
   Genes: KJX93596 or KJX94940

2. primary alcohol:NAD+ oxidoreductase (1.1.1.1) (UF00016_C)
   2-methylpropanal + H+ + NADH(2-) ⇌ isobutanol + NAD(1-)  (cytosol)
   Genes: KJX93596 or KJX94940

3. primary alcohol:NAD+ oxidoreductase (1.1.1.1) (UF00015_C)
   2-Methylbutanal + H+ + NADPH(4-) → 2-methylbutan-1-ol + NADP(3-)  (cytosol)
   Genes: KJX93596 or KJX94940

4. (S)-3-Hydroxybutanoyl-CoA:NAD+ oxidoreductase (1.1.1.35) (UF00137_X), EC 1.1.1.211, 2.3.1.16
   (R)-3-hydroxy-butanoyl-CoA + NAD(1-) → acetoacetyl-CoA(4-) + H+ + NADH(2-)  (peroxisome)
   Genes: KJY01581 or KJX97320 or KJX93363

5. acetyl-CoA:acetyl-CoA C-acetyltransferase (2.3.1.9) (UF01058_X)
   2 acetyl-CoA(4-) ⇌ acetoacetyl-CoA(4-) + coenzyme A(4-)  (peroxisome)
   Genes: KJX96223

6. decanoyl-CoA:electron-transfer flavoprotein 2.3-oxidoreductase (1.3.8.7|1.3.8.8) (UF00675_M)
   decanoyl-CoA + FAD(3-) + H+ → (2E)-decenoyl-CoA + FADH2(2-)  (mitochondrion)
   Genes: KJX99634

7. lauroyl-CoA:electron-transfer flavoprotein 2.3-oxidoreductase (1.3.8.7|1.3.8.8) (UF00676_M)
   dodecanoyl-CoA + FAD(3-) → (2E)-dodecenoyl-CoA + FADH2(2-) + H+  (mitochondrion)
   Genes: KJX99634

8. palmitoyl-CoA:electron-transfer flavoprotein 2.3-oxidoreductase (1.3.8.7|1.3.8.8|1.3.8.9) (UF00680_M)
   palmitoyl-CoA(4-) + FAD(3-) + H+ → (2E)-hexadecenoyl-CoA + FADH2(2-)  (mitochondrion)
   Genes: KJX99634

9. acetyl-CoA:acetyl-CoA C-acetyltransferase (2.3.1.9) (UF01058_C)
   2 acetyl-CoA(4-) ⇌ acetoacetyl-CoA(4-) + coenzyme A(4-)  (cytosol)
   Genes: KJX96223